One subsystem of EMBL GEMs Staphylococcus auricularis DSM 20609, a genome-scale metabolic model of Staphylococcus auricularis DSM 20609: 18 reactions and 24 genes.
The model file names no subsystems; reactions are grouped by the subsystem or pathway that their identifiers have in BiGG, VMH, KEGG or MetaCyc, so a group may be only a fragment of its pathway.

1. Enolase, EC 4.2.1.11
   D-Glycerate 2-phosphate <=> H2O + Phosphoenolpyruvate  (cytosol)
   Genes: eno [WP_059106357_1]

2. Pyruvate kinase, EC 2.7.1.40
   ADP + H+ + Phosphoenolpyruvate => ATP + Pyruvate  (cytosol)
   Genes: pyk [WP_059107164_1]

3. L-lactate dehydrogenase, EC 1.1.1.27
   L-Lactate + NAD+ <=> H+ + NADH + Pyruvate  (cytosol)
   Genes: I6G39_RS01835 [WP_059107370_1] or I6G39_RS01840 [WP_059107371_1] or I6G39_RS04835 [WP_059108138_1]

4. Pyruvate dehydrogenase, EC 2.3.1.12
   CoA + NAD+ + Pyruvate => Acetyl-CoA + CO2 + NADH  (cytosol)
   Genes: I6G39_RS07795 [WP_059106561_1] and I6G39_RS07790 [WP_059106562_1] and lpdA [WP_059106563_1]

5. Glycine-cleavage complex, EC 1.8.1.4
   NAD+ + Dihydrolipolprotein => H+ + NADH + Lipoylprotein  (cytosol)
   Genes: lpdA [WP_059106563_1] or lpdA [WP_059107315_1]

6. Phosphoglycerate mutase, EC 5.4.2.12
   D-Glycerate 2-phosphate <=> 3-Phospho-D-glycerate  (cytosol)
   Genes: gpmI [WP_059106356_1] or I6G39_RS02275 [WP_059107454_1]

7. Phosphoglycerate kinase, EC 2.7.2.3
   3-Phospho-D-glycerate + ATP <=> 3-Phospho-D-glyceroyl phosphate + ADP  (cytosol)
   Genes: I6G39_RS10730 [WP_059106893_1]

8. Glyceraldehyde-3-phosphate dehydrogenase, EC 1.2.1.59
   Glyceraldehyde 3-phosphate + NAD+ + Phosphate <=> 3-Phospho-D-glyceroyl phosphate + H+ + NADH  (cytosol)
   Genes: gap [WP_059106892_1] or I6G39_RS05200 [WP_059107173_1]

9. Fructose-bisphosphate aldolase, EC 4.1.2.13
   D-Fructose 1,6-bisphosphate <=> Dihydroxyacetone phosphate + Glyceraldehyde 3-phosphate  (cytosol)
   Genes: I6G39_RS10570 [WP_059106273_1] or I6G39_RS10200 [WP_059106334_1] or fdaB [WP_059107906_1]

10. Triose-phosphate isomerase, EC 5.3.1.1
   Dihydroxyacetone phosphate <=> Glyceraldehyde 3-phosphate  (cytosol)
   Genes: WP_059106894.1

11. Fructose-bisphosphatase, EC 3.1.3.11
   D-Fructose 1,6-bisphosphate + H2O => D-Fructose 6-phosphate + Phosphate  (cytosol)
   Genes: I6G39_RS09680 [WP_059108033_1]

12. Phosphofructokinase, EC 2.7.1.11
   ATP + D-Fructose 6-phosphate => ADP + D-Fructose 1,6-bisphosphate + H+  (cytosol)
   Genes: pfkA [WP_059107163_1]

13. Glucose-6-phosphate isomerase, EC 5.3.1.9
   D-Glucose 6-phosphate <=> D-Fructose 6-phosphate  (cytosol)
   Genes: I6G39_RS08425 [WP_059106443_1]

14. Glucose-6-phosphate phosphatase, EC 3.1.3.9
   D-Glucose 6-phosphate + H2O => D-Glucose + Phosphate  (cytosol)
   Genes: I6G39_RS09730 [WP_059108023_1]

15. Hexokinase (D-glucose:ATP), EC 2.7.1.2
   ATP + D-Glucose => ADP + D-Glucose 6-phosphate + H+  (cytosol)
   Genes: I6G39_RS05820 [WP_059107289_1]

16. Glycogen phosphorylase
   Glycogen + Phosphate => D-Glucose 1-phosphate  (cytosol)

17. Glucose-1-phosphate adenylyltransferase, EC 2.7.7.27
   ATP + D-Glucose 1-phosphate + H+ => ADPglucose + Diphosphate  (cytosol)
   Genes: galU [WP_059108011_1]

18. Glycogen synthase (ADPGlc), EC 2.4.1.21
   ADPglucose => ADP + Glycogen + H+  (cytosol)
   Genes: bshA [WP_059106768_1]

Genes: eno, I6G39_RS10570, I6G39_RS10200, fdaB, I6G39_RS09680, I6G39_RS09730, gap, I6G39_RS05200, lpdA, bshA, galU, I6G39_RS05820, I6G39_RS01835, I6G39_RS01840, I6G39_RS04835, I6G39_RS07795, I6G39_RS07790, pfkA, I6G39_RS08425, I6G39_RS10730, gpmI, I6G39_RS02275, pyk, WP_059106894.1

Subsystem: Glycolysis / Gluconeogenesis